Fatty acid beta-oxidation in Maritimibacter fusiformis

Class: Lipid metabolism. Proteins placed by automatic annotation (unreviewed entries).

Member: 3-hydroxyacyl-CoA dehydrogenase (EC 1.1.1.35). Genes: FVF75_06465 (A0A5D0RL51), FVF75_04100 (A0A5D0RMM3)
  a (3S)-3-hydroxyacyl-CoA + NAD(+) = a 3-oxoacyl-CoA + NADH + H(+) [RHEA:22432]
Other members. Genes: FVF75_10815 (A0A5D0RJ56)
